superpathway of branched chain amino acid biosynthesis

Organism: Elaeis guineensis
Source: OilpalmCyc enzyme list, placed on PMN pathways by enzyme name (computationally predicted pathway/genome database)

Identifier: BRANCHED-CHAIN-AA-SYN-PWY
Synonyms: superpathway of L-leucine, L-valine, and L-isoleucine biosynthesis
Pathway class: Proteinogenic Amino Acid Biosynthesis
Sub-pathways: L-valine biosynthesis; L-isoleucine biosynthesis I (from threonine); L-leucine biosynthesis
Linked pathways: L-threonine -> L-threonine biosynthesis
Evidence in the reference record: computational

Steps:
[L-valine biosynthesis]
1. H+ + 2 pyruvate => (S)-2-acetolactate + CO2 (EC 2.2.1.6; ACETOLACTSYN-RXN)
   enzyme: acetolactate synthase, encoded by p5.00_sc09449_p0001, p5.00_sc34092_p0001, p5.00_sc00154_p0004, p5.00_sc00073_p0066, p5.00_sc00259_p0001, p5.00_sc00423_p0017
2. (S)-2-acetolactate + NADPH + H+ => (2R)-2,3-dihydroxy-3-methylbutanoate + NADP+ (EC 1.1.1.86; ACETOLACTREDUCTOISOM-RXN)
   enzyme: (2R)-2,3-dihydroxy-3-methylbutanoate:NADP+ oxidoreductase (isomerizing), encoded by p5.00_sc00050_p0032, p5.00_sc00126_p0010, p5.00_sc00018_p0111, p5.00_sc00001_p0282
3. (2R)-2,3-dihydroxy-3-methylbutanoate => 3-methyl-2-oxobutanoate + H2O (EC 4.2.1.9; DIHYDROXYISOVALDEHYDRAT-RXN)
   enzyme: 2,3-dihydroxy-isovalerate dehydratase, encoded by p5.00_sc00017_p0167
4. L-glutamate + 3-methyl-2-oxobutanoate <=> L-valine + 2-oxoglutarate (EC 2.6.1.42; BRANCHED-CHAINAMINOTRANSFERVAL-RXN)
   no enzyme is linked to this step in the database
[L-leucine biosynthesis]
5. acetyl-CoA + 3-methyl-2-oxobutanoate + H2O => (2S)-2-isopropylmalate + coenzyme A + H+ (EC 2.3.3.13; 2-ISOPROPYLMALATESYN-RXN)
   enzyme: 2-isopropylmalate synthase, encoded by p5.00_sc00009_p0238
6. (2S)-2-isopropylmalate <=> 2-isopropylmaleate + H2O (EC 4.2.1.33; 3-ISOPROPYLMALISOM-RXN)
   enzyme: (2S)-2-isopropylmalate hydro-lyase (2-isopropylmaleate-forming), encoded by p5.00_sc00048_p0005, p5.00_sc00048_p0006, p5.00_sc00048_p0007, p5.00_sc00023_p0125
7. 2-isopropylmaleate + H2O <=> (2R,3S)-3-isopropylmalate (EC 4.2.1.33; RXN-8991)
   no enzyme is linked to this step in the database
8. (2R,3S)-3-isopropylmalate + NAD+ => (2S)-2-isopropyl-3-oxosuccinate + NADH + H+ (EC 1.1.1.85; 3-ISOPROPYLMALDEHYDROG-RXN)
   enzyme: 3-isopropylmalate dehydrogenase, encoded by p5.00_sc00108_p0012
9. H+ + (2S)-2-isopropyl-3-oxosuccinate => 4-methyl-2-oxopentanoate + CO2 (RXN-7800; spontaneous)
10. L-glutamate + 4-methyl-2-oxopentanoate <=> L-leucine + 2-oxoglutarate (EC 2.6.1.6, 2.6.1.42; BRANCHED-CHAINAMINOTRANSFERLEU-RXN)
   enzyme: leucine transaminase, encoded by p5.00_sc00123_p0021, p5.00_sc00067_p0009, p5.00_sc00011_p0121, p5.00_sc00011_p0122
[L-isoleucine biosynthesis I (from threonine)]
11. L-threonine => (Z)-2-aminobutenoate + H2O (RXN-15122)
   enzyme: threonine deaminase, encoded by p5.00_sc00027_p0071
12. (Z)-2-aminobutenoate => 2-iminobutanoate (RXN-15121; spontaneous)
13. 2-iminobutanoate + H2O => 2-oxobutanoate + ammonium (EC 3.5.99.10; RXN-15123; spontaneous)
   follows step 11
14. H+ + pyruvate + 2-oxobutanoate => (S)-2-aceto-2-hydroxybutanoate + CO2 (EC 2.2.1.6; ACETOOHBUTSYN-RXN)
   no enzyme is linked to this step in the database
   follows step 11
15. H+ + (S)-2-aceto-2-hydroxybutanoate + NADPH => (R)-2,3-dihydroxy-3-methylpentanoate + NADP+ (EC 1.1.1.86; ACETOOHBUTREDUCTOISOM-RXN)
   no enzyme is linked to this step in the database
16. (R)-2,3-dihydroxy-3-methylpentanoate => (3S)-3-methyl-2-oxopentanoate + H2O (EC 4.2.1.9; DIHYDROXYMETVALDEHYDRAT-RXN)
   no enzyme is linked to this step in the database
17. L-glutamate + (3S)-3-methyl-2-oxopentanoate => L-isoleucine + 2-oxoglutarate (EC 2.6.1.42; BRANCHED-CHAINAMINOTRANSFERILEU-RXN)
   no enzyme is linked to this step in the database

Genes (22): p5.00_sc09449_p0001, p5.00_sc34092_p0001, p5.00_sc00154_p0004, p5.00_sc00073_p0066, p5.00_sc00259_p0001, p5.00_sc00423_p0017, p5.00_sc00050_p0032, p5.00_sc00126_p0010, p5.00_sc00018_p0111, p5.00_sc00001_p0282, p5.00_sc00017_p0167, p5.00_sc00009_p0238, p5.00_sc00048_p0005, p5.00_sc00048_p0006, p5.00_sc00048_p0007, p5.00_sc00023_p0125, p5.00_sc00108_p0012, p5.00_sc00123_p0021, p5.00_sc00067_p0009, p5.00_sc00011_p0121, p5.00_sc00011_p0122, p5.00_sc00027_p0071
